Organism: Friedmanniomyces simplex. Proteins placed by automatic annotation (unreviewed entries).

Sub-pathway: acetoacetyl-CoA from succinyl-CoA
Step 1 of 1: 3-oxoacid CoA-transferase (EC 2.8.3.5). Genes: B0A55_07830 (A0A4U0WZR8)
  a 3-oxo acid + succinyl-CoA = a 3-oxoacyl-CoA + succinate [RHEA:24564]

Pathway: succinyl-CoA degradation (ketone metabolism) in Friedmanniomyces simplex.
